A KEGG organism pathway
Organism: Ochotona princeps (American pika) (Eukaryotes > Animals > Mammals > Lagomorpha)
Genes are placed on KEGG's reference pathway by orthology. The organism may not use every step.

## Interactions and regulation (reference wiring, genes placed by orthology)
  Key: -> activation, -| inhibition, => induced expression, =| repressed expression, --- binding, -+- dissociation, ..> indirect effect, -/- lost interaction, ... state change.
  4-Aminobutanoate -> GABRA1 group (GABRA1, GABRA3, GABRA6, GABRA5, GABRA4, GABRA2, GABRB3, GABRB2, GABRB1, GABRG3, GABRG2, GABRG1, GABRD, GABRE, GABRQ, GABRP, GABRR3, GABRR2, GABRR1, 101517564 [GABRA]); GABBR1/GABBR2
  GABBR1/GABBR2 -> GNAI1 group (GNAI1, GNAI3, GNAI2, GNAO1, GNB1, GNB2, GNB3, GNB4, GNB5, GNG2, GNG3, GNG4, GNG5, GNG7, GNG8, GNG10, GNG11, GNG12, GNG14, GNG13, GNGT1, GNGT2)
  GNAI1 group -> KCNJ6
  Morphine sulfate (USP)/Morphine hydrochloride hydrate (JP19)/Morphine (BAN) -> OPRM1
  OPRM1 -> GNAI1 group
  GNAI1 group -> KCNJ3 group (KCNJ3, KCNJ6, KCNJ9, KCNJ5)
  GNAI1 group -| ADCY1 group (ADCY1, ADCY2, ADCY3, ADCY4, ADCY5, ADCY6, ADCY7, ADCY8, ADCY9); CACNA1A/CACNA1B
  ADCY1 group -> 3',5'-Cyclic AMP
  3',5'-Cyclic AMP -> PRKACA/PRKACB/101525119 [PKA]
  GRK2 group (GRK2, GRK3, GRK4, GRK6, GRK5) -> OPRM1 (phosphorylation)
  OPRM1 -> 101526074 [GNAS]
  GNAI1 group -> ADCY1 group
  PRKACA/PRKACB/101525119 [PKA] -> GNAI1 group (phosphorylation)
  101526074 [GNAS] -> ADCY1 group
  Dopamine -> DRD1
  DRD1 -> 101526074 [GNAS]
  ARRB2/ARRB1 --- OPRM1
  PRKCA/PRKCB/PRKCG -> ADCY1 group
  PRKCA/PRKCB/PRKCG -> GNAI1 group (phosphorylation)
  Adenosine -> ADORA1

## Genes
  GRK2 (101524133): beta-adrenergic receptor kinase 1 [K00910; EC 2.7.11.15]
  GRK3 (101526829): beta-adrenergic receptor kinase 2 [K00910; EC 2.7.11.15]
  PRKCA (101523549): protein kinase C alpha type [K02677; EC 2.7.11.13]
  DRD1 (101528562): D(1A) dopamine receptor [K04144]
  OPRM1 (101526686): mu-type opioid receptor isoform X1 [K04215]
  ADORA1 (101532500): adenosine receptor A1 [K04265]
  CACNA1A (101520695): voltage-dependent P/Q-type calcium channel subunit alpha-1A isoform X3 [K04344]
  PRKACA (101516221): cAMP-dependent protein kinase catalytic subunit alpha [K04345; EC 2.7.11.11]
  101525119: cAMP-dependent protein kinase catalytic subunit alpha-like [K04345; EC 2.7.11.11]
  PRKACB (101534210): cAMP-dependent protein kinase catalytic subunit beta isoform X1 [K04345; EC 2.7.11.11]
  GNG12 (101519866): guanine nucleotide-binding protein G(I)/G(S)/G(O) subunit gamma-12 [K04347]
  GNG14 (101524512): putative guanine nucleotide-binding protein G(I)/G(S)/G(O) subunit gamma-14 [K04347]
  ARRB2 (101518971): beta-arrestin-2 isoform X1 [K04439]
  ARRB1 (101533190): beta-arrestin-1 [K04439]
  GNAO1 (101524943): guanine nucleotide-binding protein G(o) subunit alpha isoform X1 [K04534]
  GNB1 (101525483): guanine nucleotide-binding protein G(I)/G(S)/G(T) subunit beta-1 [K04536]
  GNB2 (101529615): guanine nucleotide-binding protein G(I)/G(S)/G(T) subunit beta-2 [K04537]
  GNB4 (101530547): guanine nucleotide-binding protein subunit beta-4 [K04538]
  GNB5 (101532346): guanine nucleotide-binding protein subunit beta-5 [K04539]
  GNG3 (101528746): guanine nucleotide-binding protein G(I)/G(S)/G(O) subunit gamma-3 [K04540]
  GNG4 (101531710): guanine nucleotide-binding protein G(I)/G(S)/G(O) subunit gamma-4 [K04541]
  GNG5 (101521396): guanine nucleotide-binding protein G(I)/G(S)/G(O) subunit gamma-5 [K04542]
  GNG7 (101516538): guanine nucleotide-binding protein G(I)/G(S)/G(O) subunit gamma-7 [K04543]
  GNG8 (101516227): guanine nucleotide-binding protein G(I)/G(S)/G(O) subunit gamma-8 [K04544]
  GNG10 (101531323): guanine nucleotide-binding protein G(I)/G(S)/G(O) subunit gamma-10 [K04545]
  GNG11 (101531879): guanine nucleotide-binding protein G(I)/G(S)/G(O) subunit gamma-11 [K04546]
  GNG13 (101535404): guanine nucleotide-binding protein G(I)/G(S)/G(O) subunit gamma-13 [K04547]
  GNGT1 (101531647): guanine nucleotide-binding protein G(T) subunit gamma-T1 [K04548]
  GNGT2 (101534148): guanine nucleotide-binding protein G(I)/G(S)/G(O) subunit gamma-T2 [K04549]
  GABBR1 (101526850): gamma-aminobutyric acid type B receptor subunit 1 isoform X1 [K04615]
  GABBR2 (101534117): gamma-aminobutyric acid type B receptor subunit 2 [K04615]
  GNAI1 (101516368): guanine nucleotide-binding protein G(i) subunit alpha-1 [K04630]
  GNAI3 (101525340): guanine nucleotide-binding protein G(i) subunit alpha [K04630]
  GNAI2 (101531957): guanine nucleotide-binding protein G(i) subunit alpha-2 [K04630]
  101526074: neuroendocrine secretory protein 55-like [K04632]
  CACNA1B (101523955): voltage-dependent N-type calcium channel subunit alpha-1B [K04849]
  KCNJ3 (101532095): G protein-activated inward rectifier potassium channel 1 isoform X1 [K04997]
  KCNJ5 (101526431): G protein-activated inward rectifier potassium channel 4 [K04999]
  KCNJ6 (101525377): G protein-activated inward rectifier potassium channel 2 [K05000]
  KCNJ9 (101528958): G protein-activated inward rectifier potassium channel 3 [K05002]
  101517564: LOW QUALITY PROTEIN: gamma-aminobutyric acid receptor subunit alpha-5-like [K05175]
  GABRA1 (101519931): gamma-aminobutyric acid receptor subunit alpha-1 [K05175]
  GABRA3 (101519973): gamma-aminobutyric acid receptor subunit alpha-3 [K05175]
  GABRA6 (101520345): gamma-aminobutyric acid receptor subunit alpha-6 isoform X1 [K05175]
  GABRA5 (101520700): gamma-aminobutyric acid receptor subunit alpha-5 [K05175]
  GABRA4 (101535263): gamma-aminobutyric acid receptor subunit alpha-4 isoform X1 [K05175]
  GABRA2 (101536067): gamma-aminobutyric acid receptor subunit alpha-2 isoform X2 [K05175]
  GABRB3 (101517107): gamma-aminobutyric acid receptor subunit beta-3 isoform X1 [K05181]
  GABRB2 (101520585): gamma-aminobutyric acid receptor subunit beta-2 isoform X1 [K05181]
  GABRB1 (101521533): gamma-aminobutyric acid receptor subunit beta-1 [K05181]
  GABRD (101521024): gamma-aminobutyric acid receptor subunit delta [K05184]
  GABRE (101520392): gamma-aminobutyric acid receptor subunit epsilon [K05185]
  GABRG3 (101517522): gamma-aminobutyric acid receptor subunit gamma-3 [K05186]
  GABRG2 (101519526): gamma-aminobutyric acid receptor subunit gamma-2 isoform X1 [K05186]
  GABRG1 (101536309): gamma-aminobutyric acid receptor subunit gamma-1 [K05186]
  GABRP (101534555): LOW QUALITY PROTEIN: gamma-aminobutyric acid receptor subunit pi [K05189]
  GABRR3 (101527259): gamma-aminobutyric acid receptor subunit rho-3 [K05190]
  GABRR2 (101535593): gamma-aminobutyric acid receptor subunit rho-2 [K05190]
  GABRR1 (101535827): gamma-aminobutyric acid receptor subunit rho-1 isoform X1 [K05190]
  GABRQ (101519728): gamma-aminobutyric acid receptor subunit theta [K05192]
  GNB3 (101536793): guanine nucleotide-binding protein G(I)/G(S)/G(T) subunit beta-3 isoform X1 [K07825]
  GNG2 (101528942): guanine nucleotide-binding protein G(I)/G(S)/G(O) subunit gamma-2 [K07826]
  ADCY1 (101533323): adenylate cyclase type 1 [K08041; EC 4.6.1.1]
  ADCY2 (101528674): adenylate cyclase type 2 [K08042; EC 4.6.1.1]
  ADCY3 (101529277): adenylate cyclase type 3 isoform X1 [K08043; EC 4.6.1.1]
  ADCY4 (101527552): adenylate cyclase type 4 isoform X2 [K08044; EC 4.6.1.1]
  ADCY5 (101526286): adenylate cyclase type 5 [K08045; EC 4.6.1.1]
  ADCY6 (101528764): adenylate cyclase type 6 isoform X1 [K08046; EC 4.6.1.1]
  ADCY7 (101519430): adenylate cyclase type 7 [K08047; EC 4.6.1.1]
  ADCY8 (101523667): adenylate cyclase type 8 isoform X1 [K08048; EC 4.6.1.1]
  ADCY9 (101517485): adenylate cyclase type 9 [K08049; EC 4.6.1.1]
  GRK4 (101521205): G protein-coupled receptor kinase 4 [K08291; EC 2.7.11.16]
  GRK6 (101521481): G protein-coupled receptor kinase 6 isoform X1 [K08291; EC 2.7.11.16]
  GRK5 (101524148): G protein-coupled receptor kinase 5 [K08291; EC 2.7.11.16]
  PDE4D (101525897): cAMP-specific 3',5'-cyclic phosphodiesterase 4D isoform X1 [K13293; EC 3.1.4.53]
  PDE4A (101534500): cAMP-specific 3',5'-cyclic phosphodiesterase 4A [K13293; EC 3.1.4.53]
  PDE4B (101536684): cAMP-specific 3',5'-cyclic phosphodiesterase 4B isoform X1 [K13293; EC 3.1.4.53]
  PDE3B (101521260): cGMP-inhibited 3',5'-cyclic phosphodiesterase B isoform X1 [K13296; EC 3.1.4.17]
  PDE11A (101521277): dual 3',5'-cyclic-AMP and -GMP phosphodiesterase 11A isoform X1 [K13298; EC 3.1.4.17, 3.1.4.35]
  PDE1B (101525502): calcium/calmodulin-dependent 3',5'-cyclic nucleotide phosphodiesterase 1B isoform X1 [K13755; EC 3.1.4.17]
  PDE1C (101529276): calcium/calmodulin-dependent 3',5'-cyclic nucleotide phosphodiesterase 1C isoform X2 [K13755; EC 3.1.4.17]
  PDE1A (101529649): calcium/calmodulin-dependent 3',5'-cyclic nucleotide phosphodiesterase 1A [K13755; EC 3.1.4.17]
  SLC32A1 (101519030): vesicular inhibitory amino acid transporter [K15015]
  PDE2A (101531675): cGMP-dependent 3',5'-cyclic phosphodiesterase [K18283; EC 3.1.4.17]
  PDE7B (101528878): cAMP-specific 3',5'-cyclic phosphodiesterase 7B [K18436; EC 3.1.4.53]
  PDE7A (101530621): high affinity cAMP-specific 3',5'-cyclic phosphodiesterase 7A [K18436; EC 3.1.4.53]
  PDE8A (101523638): high affinity cAMP-specific and IBMX-insensitive 3',5'-cyclic phosphodiesterase 8A [K18437; EC 3.1.4.53]
  PDE8B (101526660): high affinity cAMP-specific and IBMX-insensitive 3',5'-cyclic phosphodiesterase 8B isoform X5 [K18437; EC 3.1.4.53]
  PDE10A (101525470): cAMP and cAMP-inhibited cGMP 3',5'-cyclic phosphodiesterase 10A [K18438; EC 3.1.4.17, 3.1.4.35]
  PDE3A (101529313): cGMP-inhibited 3',5'-cyclic phosphodiesterase A [K19021; EC 3.1.4.17]
  PRKCB (101523439): protein kinase C beta type isoform X1 [K19662; EC 2.7.11.13]
  PRKCG (101534827): protein kinase C gamma type isoform X1 [K19663; EC 2.7.11.13]

The pathway described above: Morphine addiction - Ochotona princeps (American pika)
KEGG pathway opi05032
Class: Human Diseases > Substance dependence
